Organism: Oryzihumus leptocrescens. Proteins placed by automatic annotation (unreviewed entries).

Other members. Genes: FB474_0674 (A0A542ZGJ8)

Pathway: dTDP-L-rhamnose biosynthesis (carbohydrate biosynthesis) in Oryzihumus leptocrescens.
